One subsystem of EMBL GEMs Pseudomonas saudiphocaensis 20 BN, a genome-scale metabolic model of Pseudomonas saudiphocaensis 20 BN: 7 reactions and 4 genes.
The model file names no subsystems; reactions are grouped by the subsystem or pathway that their identifiers have in BiGG, VMH, KEGG or MetaCyc, so a group may be only a fragment of its pathway.

reaction | equation | compartment | EC | gene rule | PMID
Acetylornithine deacetylase | N2-Acetyl-L-ornithine + H2O → Acetate + L Ornithine | cytosol | 3.5.1.14, 3.5.1.16 | WP_037023220.1 | -
Ornithine carbamoyltransferase | Carbamoyl phosphate + L Ornithine ⇌ L-Citrulline + H+ + Phosphate | cytosol | 2.1.3.3 | - | -
Dihydroxy acid dehydratase  2 3 dihydroxy 3 methylpentanoate | (R)-2,3-Dihydroxy-3-methylpentanoate → H2O + R 2 Oxo 3 methylpentanoate | cytosol | - | - | -
Isoleucine dehydrogenase | H2O + L-Isoleucine + Nicotinamide adenine dinucleotide ⇌ H+ + Nicotinamide adenine dinucleotide - reduced + Ammonium + R 2 Oxo 3 methylpentanoate | cytosol | 1.4.1.20, 1.4.1.9 | WP_037025928.1 | -
Histidinol phosphate transaminase | L-Glutamate + 3-(Imidazol-4-yl)-2-oxopropyl phosphate → 2-Oxoglutarate + H+ + L-Histidinol phosphate | cytosol | 2.6.1.9 | WP_037023028.1 | -
5 deoxyribos 5 ylhomocysteinase | H2O + S-Ribosyl-L-homocysteine → L-Homocysteine + D-Ribose | cytosol | 4.4.1.21 | - | -
Tryptophanase  L cysteine | L-Cysteine + H2O → H+ + Hydrogen sulfide + Ammonium + Pyruvate | cytosol | 4.4.1.1, 4.4.1.28, 4.4.1.8 | WP_037024949.1 | -

Genes: WP_037023220.1, WP_037023028.1, WP_037025928.1, WP_037024949.1

Subsystem: Amino acids and related molecules